Photosystem I in Olleya Bg11-27

Genome GCF_002831645.1 (Bacteroidota); 2 of 17 orthologous groups present.

- Ycf3, Photosystem I assembly protein Ycf3, contains TPR repeats (COG5713): CW732_RS05730 (WP_101020913.1, 443 aa)
- Ycf37, Photosystem I assembly protein Ycf37, contains TPR repeats (COG5714): CW732_RS14060 (WP_101018834.1, 1156 aa), CW732_RS19155 (WP_101020711.1, 677 aa)
Not found in this genome: PsaA (COG5701), PsaB (COG5702), PsaC (COG5703), PsaD (COG5704), PsaE (COG5705), PsaF (COG5706), PsaI (COG5707), PsaJ (COG5708), PsaK (COG5709), PsaL (COG5710), PsaM (COG5711), Ycf4 (COG5712), Ycf33 (COG5715), LHCA5 (COG5743), PsaX (COG5745)
